A KEGG organism pathway
Organism: Nissabacter sp. SGAir0207 (Prokaryotes > Bacteria > Enterobacteria > Nissabacter)
Derived from the reference map by orthology, which does not show that the pathway is active here.

Reaction sequence 1:
1. alpha-D-Glucose => alpha-D-Glucose 6-phosphate. ATP + alpha-D-Glucose <=> ADP + alpha-D-Glucose 6-phosphate (R01786, EC 2.7.1.2). Catalysed by glucokinase: C1N62_04615; glucokinase: C1N62_19125.
2. alpha-D-Glucose 6-phosphate <=> D-Fructose 6-phosphate (R13199, EC 5.3.1.9). Catalysed by glucose-6-phosphate isomerase: C1N62_15845; glucose-6-phosphate isomerase, archaeal: C1N62_14495, C1N62_14535, C1N62_14540.
3. D-Fructose 6-phosphate => D-Fructose 1,6-bisphosphate. ATP + D-Fructose 6-phosphate <=> ADP + D-Fructose 1,6-bisphosphate (R00756, EC 2.7.1.11). Catalysed by 6-phosphofructokinase 1: pfkA (C1N62_16930).
4. D-Fructose 1,6-bisphosphate <=> Glycerone phosphate + D-Glyceraldehyde 3-phosphate (R01068, EC 4.1.2.13). Catalysed by fructose-bisphosphate aldolase, class II: C1N62_02815, kbaY (C1N62_08745).
5. Glycerone phosphate <=> D-Glyceraldehyde 3-phosphate. D-Glyceraldehyde 3-phosphate <=> Glycerone phosphate (R01015, EC 5.3.1.1). Catalysed by triosephosphate isomerase (TIM): C1N62_16920.
6. D-Glyceraldehyde 3-phosphate <=> 3-Phospho-D-glyceroyl phosphate. D-Glyceraldehyde 3-phosphate + Orthophosphate + NAD+ <=> 3-Phospho-D-glyceroyl phosphate + NADH + H+ (R01061, EC 1.2.1.12). Catalysed by glyceraldehyde 3-phosphate dehydrogenase (phosphorylating): C1N62_07965.
7. 3-Phospho-D-glyceroyl phosphate <=> 3-Phospho-D-glycerate. ATP + 3-Phospho-D-glycerate <=> ADP + 3-Phospho-D-glyceroyl phosphate (R01512, EC 2.7.2.3). Catalysed by phosphoglycerate kinase: C1N62_02810.
8. 3-Phospho-D-glycerate <=> 2-Phospho-D-glycerate. 2-Phospho-D-glycerate <=> 3-Phospho-D-glycerate (R01518, EC 5.4.2.11, 5.4.2.12). Catalysed by 2,3-bisphosphoglycerate-dependent phosphoglycerate mutase: C1N62_11750; 2,3-bisphosphoglycerate-independent phosphoglycerate mutase: C1N62_16980; 2,3-bisphosphoglycerate-dependent phosphoglycerate mutase: C1N62_14700.
9. 2-Phospho-D-glycerate <=> Phosphoenolpyruvate. 2-Phospho-D-glycerate <=> Phosphoenolpyruvate + H2O (R00658, EC 4.2.1.11). Catalysed by enolase 1/2/3: C1N62_13895.
10. Phosphoenolpyruvate => Pyruvate. ATP + Pyruvate <=> ADP + Phosphoenolpyruvate (R00200, EC 2.7.1.40). Catalysed by pyruvate kinase: C1N62_09370, pyk (C1N62_07675).

Reaction sequence 2:
1. Oxaloacetate => Phosphoenolpyruvate. ATP + Oxaloacetate <=> ADP + Phosphoenolpyruvate + CO2 (R00341, EC 4.1.1.49). Catalysed by phosphoenolpyruvate carboxykinase (ATP): pckA (C1N62_01030).
2. Phosphoenolpyruvate <=> 2-Phospho-D-glycerate. Reaction R00658 (C1N62_13895), as in step 9 of reaction sequence 1.
3. 2-Phospho-D-glycerate <=> 3-Phospho-D-glycerate. Reaction R01518 (C1N62_11750, C1N62_16980, C1N62_14700), as in step 8 of reaction sequence 1.
4. 3-Phospho-D-glycerate <=> 3-Phospho-D-glyceroyl phosphate. Reaction R01512 (C1N62_02810), as in step 7 of reaction sequence 1.
5. 3-Phospho-D-glyceroyl phosphate <=> D-Glyceraldehyde 3-phosphate. Reaction R01061 (C1N62_07965), as in step 6 of reaction sequence 1.
6. D-Glyceraldehyde 3-phosphate <=> Glycerone phosphate. Reaction R01015 (C1N62_16920), as in step 5 of reaction sequence 1.
7. Glycerone phosphate + D-Glyceraldehyde 3-phosphate <=> D-Fructose 1,6-bisphosphate. Reaction R01068 (C1N62_02815, kbaY), as in step 4 of reaction sequence 1.
8. D-Fructose 1,6-bisphosphate => D-Fructose 6-phosphate. D-Fructose 1,6-bisphosphate + H2O <=> D-Fructose 6-phosphate + Orthophosphate (R00762, EC 3.1.3.11). Catalysed by fructose-1,6-bisphosphatase II: glpX (C1N62_16895); fructose-1,6-bisphosphatase I: C1N62_01955.

Reaction sequence 3:
1. Pyruvate + Thiamin diphosphate => 2-(alpha-Hydroxyethyl)thiamine diphosphate. Pyruvate + Thiamin diphosphate <=> 2-(alpha-Hydroxyethyl)thiamine diphosphate + CO2 (R00014, EC 1.2.4.1). Catalysed by pyruvate dehydrogenase E1 component: aceE (C1N62_14115).
2. 2-(alpha-Hydroxyethyl)thiamine diphosphate + Enzyme N6-(lipoyl)lysine <=> [Dihydrolipoyllysine-residue acetyltransferase] S-acetyldihydrolipoyllysine + Thiamin diphosphate (R03270, EC 1.2.4.1). Catalysed by pyruvate dehydrogenase E1 component: aceE.
3. [Dihydrolipoyllysine-residue acetyltransferase] S-acetyldihydrolipoyllysine <=> Acetyl-CoA + Enzyme N6-(dihydrolipoyl)lysine. Acetyl-CoA + Enzyme N6-(dihydrolipoyl)lysine <=> CoA + [Dihydrolipoyllysine-residue acetyltransferase] S-acetyldihydrolipoyllysine (R02569, EC 2.3.1.12). Catalysed by pyruvate dehydrogenase E2 component (dihydrolipoyllysine-residue acetyltransferase): aceF (C1N62_14110).
  Alternative to steps 1-3: Pyruvate => Acetyl-CoA. Pyruvate + CoA + NAD+ <=> Acetyl-CoA + CO2 + NADH + H+ (R00209, EC 1.2.1.104). Catalysed by pyruvate dehydrogenase E1 component: aceE; dihydrolipoyl dehydrogenase: lpdA (C1N62_14105), C1N62_16780; pyruvate dehydrogenase E2 component (dihydrolipoyllysine-residue acetyltransferase): aceF.
4. Enzyme N6-(dihydrolipoyl)lysine <=> Enzyme N6-(lipoyl)lysine. Enzyme N6-(dihydrolipoyl)lysine + NAD+ <=> Enzyme N6-(lipoyl)lysine + NADH + H+ (R07618, EC 1.8.1.4). Catalysed by dihydrolipoyl dehydrogenase: lpdA, C1N62_16780.

Further reactions:
  alpha-D-Glucose <=> beta-D-Glucose (R01602, EC 5.1.3.3). Catalysed by aldose 1-epimerase: galM (C1N62_11740), C1N62_08740.
  beta-D-Glucose => beta-D-Glucose 6-phosphate. ATP + beta-D-Glucose <=> ADP + beta-D-Glucose 6-phosphate (R01600, EC 2.7.1.2). Catalysed by glucokinase: C1N62_04615; glucokinase: C1N62_19125.
  alpha-D-Glucose 6-phosphate <=> beta-D-Glucose 6-phosphate (R02739, EC 5.1.3.15, 5.3.1.9). Catalysed by glucose-6-phosphate 1-epimerase: C1N62_07960; glucose-6-phosphate isomerase: C1N62_15845; glucose-6-phosphate isomerase, archaeal: C1N62_14495, C1N62_14535, C1N62_14540.
  alpha-D-Glucose 6-phosphate <=> beta-D-Fructose 6-phosphate (R02740, EC 5.3.1.9). Catalysed by glucose-6-phosphate isomerase: C1N62_15845; glucose-6-phosphate isomerase, archaeal: C1N62_14495, C1N62_14535, C1N62_14540.
  Pyruvate <=> Phosphoenolpyruvate. ATP + Pyruvate + H2O <=> AMP + Phosphoenolpyruvate + Orthophosphate (R00199, EC 2.7.9.2). Catalysed by pyruvate, water dikinase: C1N62_09440.
  Acetate => Acetyl-CoA. ATP + Acetate + CoA <=> AMP + Diphosphate + Acetyl-CoA (R00235, EC 6.2.1.1). Catalysed by acetyl-CoA synthetase: acs (C1N62_01585).
  Acetaldehyde <=> Acetate. Acetaldehyde + NADP+ + H2O <=> Acetate + NADPH + H+ (R00711, EC 1.2.1.-). Catalysed by aldehyde dehydrogenase: C1N62_00210.
  Ethanol <=> Acetaldehyde. Ethanol + NADP+ <=> Acetaldehyde + NADPH + H+ (R00746, EC 1.1.1.2). Catalysed by alcohol dehydrogenase (NADP+): C1N62_19115, C1N62_07290.
  Ethanol <=> Acetaldehyde. Ethanol + NAD+ <=> Acetaldehyde + NADH + H+ (R00754, EC 1.1.1.1). Catalysed by S-(hydroxymethyl)glutathione dehydrogenase / alcohol dehydrogenase: C1N62_11085, C1N62_20150; acetaldehyde dehydrogenase / alcohol dehydrogenase: C1N62_09050; alcohol dehydrogenase, propanol-preferring: C1N62_20090; alcohol dehydrogenase: C1N62_03810.
  D-Glucose 1-phosphate => alpha-D-Glucose. D-Glucose 1-phosphate + H2O <=> alpha-D-Glucose + Orthophosphate (R00947, EC 3.1.3.10). Catalysed by glucose-1-phosphatase: C1N62_13100; glucose-1-phosphatase: C1N62_17260.
  D-Glucose 1-phosphate <=> alpha-D-Glucose 6-phosphate (R00959, EC 5.4.2.2). Catalysed by phosphoglucomutase: C1N62_11995.
  D-Glucose => alpha-D-Glucose 6-phosphate. Protein N(pi)-phospho-L-histidine + D-Glucose <=> Protein histidine + alpha-D-Glucose 6-phosphate (R02738, EC 2.7.1.199). Catalysed by sugar PTS system EIIA component: C1N62_04455; glucose PTS system EIICB or EIICBA component: C1N62_10115; maltose/glucose PTS system EIICB component: C1N62_18585, C1N62_03035, C1N62_03910, C1N62_08585.
  Salicin => Salicin 6-phosphate. Protein N(pi)-phospho-L-histidine + Salicin <=> Protein histidine + Salicin 6-phosphate (R04394, EC 2.7.1.-). Catalysed by sugar PTS system EIIA component: C1N62_04455.
  Salicin 6-phosphate => beta-D-Glucose 6-phosphate. Salicin 6-phosphate + H2O <=> Salicyl alcohol + beta-D-Glucose 6-phosphate (R05134, EC 3.2.1.86). Catalysed by 6-phospho-beta-glucosidase: C1N62_16015; 6-phospho-beta-glucosidase: C1N62_15060, C1N62_19920, C1N62_22550, C1N62_00770, C1N62_03075, C1N62_04805.
  Arbutin => Arbutin 6-phosphate. Protein N(pi)-phospho-L-histidine + Arbutin <=> Protein histidine + Arbutin 6-phosphate (R05132, EC 2.7.1.-). Catalysed by sugar PTS system EIIA component: C1N62_04455.
  Arbutin 6-phosphate => beta-D-Glucose 6-phosphate. Arbutin 6-phosphate + H2O <=> Hydroquinone + beta-D-Glucose 6-phosphate (R05133, EC 3.2.1.86). Catalysed by 6-phospho-beta-glucosidase: C1N62_16015; 6-phospho-beta-glucosidase: C1N62_15060, C1N62_19920, C1N62_22550, C1N62_00770, C1N62_03075, C1N62_04805.
  Ethanol => Acetaldehyde. Ethanol + Ubiquinone <=> Acetaldehyde + Ubiquinol (R09479, EC 1.1.5.5). Catalysed by alcohol dehydrogenase (quinone), cytochrome c subunit: C1N62_19555.

The pathway described above: Glycolysis / Gluconeogenesis - Nissabacter sp. SGAir0207
KEGG pathway nig00010
Class: Metabolism > Carbohydrate metabolism

Glycolysis is the process of converting glucose into pyruvate and generating small amounts of ATP (energy) and NADH (reducing power). It is a central pathway that produces important precursor metabolites: six-carbon compounds of glucose-6P and fructose-6P and three-carbon compounds of glycerone-P, glyceraldehyde-3P, glycerate-3P, phosphoenolpyruvate, and pyruvate. Acetyl-CoA, another important precursor metabolite, is produced by oxidative decarboxylation of pyruvate. When the enzyme genes of this pathway are examined in completely sequenced genomes, the reaction steps of three-carbon compounds from glycerone-P to pyruvate form a conserved core module, which is found in almost all organisms and which sometimes contains operon structures in bacterial genomes. Gluconeogenesis is a synthesis pathway of glucose from noncarbohydrate precursors. It is essentially a reversal of glycolysis with minor variations of alternative paths.

Modules complete in this genome:
  Glycolysis, core module involving three-carbon compounds (M00002)
  Gluconeogenesis, oxaloacetate => fructose-6P (M00003)
  Glycolysis (Embden-Meyerhof pathway), glucose => pyruvate (M00001)
  Pyruvate oxidation, pyruvate => acetyl-CoA (M00307)
